29815.t000011 targets
Ricinus communis, PlantRegMap

Method: promoter scan with the factor's binding motif, no further support

Genes with the motif in their promoter (357):
27394.t000015, 27448.t000003, 27471.t000011, 27561.t000010, 27742.t000008, 27762.t000001, 27911.t000001, 27956.t000006, 27985.t000010, 27985.t000041, 27985.t000056, 28014.t000007, 28053.t000002, 28111.t000001, 28152.t000025, 28166.t000031, 28226.t000050, 28226.t000051, 28266.t000006, 28320.t000048, 28324.t000005, 28470.t000019, 28609.t000007, 28623.t000012, 28641.t000004,
28708.t000008, 28713.t000001, 28725.t000002, 28725.t000012, 28827.t000001, 28829.t000004, 28829.t000005, 28830.t000002, 28859.t000004, 28872.t000002, 29005.t000013, 29212.t000005, 29213.t000001, 29216.t000004, 29235.t000011, 29333.t000029, 29333.t000051, 29333.t000060, 29344.t000001, 29409.t000014, 29475.t000009, 29485.t000007, 29585.t000024, 29591.t000004, 29592.t000002,
29595.t000007, 29596.t000001, 29603.t000015, 29609.t000028, 29611.t000005, 29617.t000008, 29620.t000026, 29623.t000004, 29625.t000003, 29629.t000010, 29630.t000004, 29630.t000025, 29630.t000050, 29634.t000007, 29634.t000015, 29634.t000023, 29634.t000026, 29634.t000053, 29634.t000057, 29634.t000073, 29634.t000092, 29637.t000015, 29637.t000022, 29642.t000010, 29646.t000008,
29646.t000046, 29646.t000059, 29647.t000037, 29647.t000053, 29647.t000063, 29647.t000096, 29648.t000069, 29651.t000007, 29661.t000022, 29662.t000015, 29666.t000021, 29668.t000013, 29678.t000017, 29681.t000012, 29681.t000024, 29681.t000026, 29681.t000060, 29686.t000040, 29686.t000042, 29692.t000020, 29693.t000040, 29693.t000041, 29693.t000065, 29693.t000117, 29693.t000126,
29696.t000002, 29703.t000004, 29705.t000017, 29706.t000004, 29706.t000070, 29709.t000025, 29713.t000010, 29717.t000008, 29719.t000009, 29726.t000044, 29726.t000075, 29726.t000171, 29727.t000005, 29727.t000030, 29729.t000031, 29733.t000018, 29737.t000065, 29739.t000105, 29739.t000155, 29739.t000180, 29742.t000068, 29747.t000032, 29756.t000011, 29758.t000032, 29765.t000002,
29765.t000028, 29773.t000006, 29773.t000009, 29773.t000010, 29776.t000015, 29776.t000022, 29784.t000011, 29794.t000031, 29794.t000141, 29794.t000161, 29801.t000032, 29801.t000060, 29801.t000104, 29804.t000035, 29804.t000075, 29805.t000033, 29805.t000068, 29808.t000014, 29812.t000010, 29814.t000025, 29818.t000004, 29818.t000016, 29822.t000050, 29822.t000052, 29822.t000167,
29822.t000184, 29825.t000021, 29827.t000071, 29830.t000087, 29835.t000026, 29838.t000005, 29838.t000077, 29838.t000083, 29838.t000091, 29841.t000077, 29841.t000116, 29842.t000033, 29842.t000159, 29842.t000163, 29843.t000010, 29844.t000047, 29844.t000072, 29844.t000073, 29844.t000171, 29848.t000103, 29851.t000004, 29851.t000012, 29851.t000081, 29863.t000007, 29863.t000013,
29864.t000019, 29868.t000009, 29872.t000017, 29878.t000008, 29883.t000002, 29883.t000052, 29883.t000061, 29883.t000062, 29885.t000008, 29889.t000050, 29889.t000054, 29889.t000104, 29889.t000122, 29889.t000126, 29889.t000180, 29900.t000010, 29900.t000011, 29901.t000012, 29904.t000070, 29904.t000085, 29904.t000095, 29907.t000031, 29908.t000071, 29908.t000120, 29908.t000201,
29908.t000291, 29908.t000314, 29910.t000016, 29912.t000119, 29912.t000213, 29912.t000304, 29917.t000034, 29917.t000067, 29927.t000035, 29929.t000039, 29929.t000173, 29929.t000182, 29929.t000223, 29932.t000005, 29939.t000016, 29950.t000042, 29966.t000006, 29968.t000029, 29970.t000032, 29983.t000015, 29986.t000061, 29989.t000011, 29990.t000010, 29990.t000026, 29993.t000004,
30003.t000019, 30008.t000037, 30010.t000008, 30014.t000018, 30018.t000002, 30020.t000003, 30024.t000003, 30025.t000011, 30026.t000057, 30027.t000021, 30027.t000028, 30055.t000013, 30055.t000035, 30057.t000003, 30059.t000011, 30063.t000007, 30063.t000049, 30066.t000009, 30068.t000006, 30068.t000067, 30068.t000093, 30072.t000035, 30073.t000022, 30074.t000069, 30076.t000124,
30076.t000165, 30078.t000002, 30078.t000048, 30079.t000005, 30093.t000006, 30098.t000008, 30098.t000044, 30099.t000100, 30100.t000009, 30111.t000020, 30113.t000015, 30114.t000022, 30120.t000002, 30128.t000012, 30128.t000038, 30128.t000039, 30128.t000060, 30128.t000100, 30128.t000262, 30128.t000329, 30128.t000472, 30129.t000003, 30131.t000027, 30131.t000040, 30131.t000136,
30131.t000208, 30131.t000343, 30131.t000355, 30131.t000363, 30131.t000368, 30131.t000399, 30133.t000004, 30136.t000022, 30138.t000059, 30138.t000135, 30138.t000159, 30138.t000192, 30138.t000201, 30146.t000087, 30147.t000118, 30147.t000216, 30147.t000331, 30147.t000474, 30147.t000532, 30147.t000544, 30147.t000686, 30147.t000712, 30150.t000025, 30152.t000072, 30154.t000029,
30155.t000032, 30155.t000040, 30157.t000001, 30169.t000105, 30169.t000206, 30169.t000362, 30169.t000392, 30170.t000005, 30170.t000201, 30170.t000245, 30170.t000353, 30170.t000366, 30170.t000515, 30170.t000584, 30170.t000630, 30170.t000681, 30170.t000752, 30174.t000019, 30174.t000023, 30174.t000374, 30174.t000389, 30174.t000486, 30174.t000519, 30174.t000523, 30174.t000537,
30174.t000539, 30179.t000005, 30180.t000046, 30183.t000032, 30189.t000041, 30190.t000026, 30190.t000242, 30190.t000419, 30190.t000437, 30190.t000480, 30190.t000561, 30193.t000021, 30198.t000012, 30198.t000015, 30204.t000027, 30204.t000086, 30221.t000040, 30225.t000016, 30226.t000042, 30966.t000001, 32149.t000001, 32697.t000002, 33305.t000001, 34902.t000001, 35547.t000001,
35923.t000001, 42862.t000001, 50815.t000001, 53996.t000001, 54899.t000001, 55775.t000001, 59930.t000001
